# Glycolysis / Gluconeogenesis - Candidatus Paracaedimonas acanthamoebae
KEGG pathway caq00010
Organism: Candidatus Paracaedimonas acanthamoebae (Prokaryotes > Bacteria > Alphaproteobacteria > Paracaedimonas)
Derived from the reference map by orthology, which does not show that the pathway is active here.
Class: Metabolism > Carbohydrate metabolism

Glycolysis is the process of converting glucose into pyruvate and generating small amounts of ATP (energy) and NADH (reducing power). It is a central pathway that produces important precursor metabolites: six-carbon compounds of glucose-6P and fructose-6P and three-carbon compounds of glycerone-P, glyceraldehyde-3P, glycerate-3P, phosphoenolpyruvate, and pyruvate. Acetyl-CoA, another important precursor metabolite, is produced by oxidative decarboxylation of pyruvate. When the enzyme genes of this pathway are examined in completely sequenced genomes, the reaction steps of three-carbon compounds from glycerone-P to pyruvate form a conserved core module, which is found in almost all organisms and which sometimes contains operon structures in bacterial genomes. Gluconeogenesis is a synthesis pathway of glucose from noncarbohydrate precursors. It is essentially a reversal of glycolysis with minor variations of alternative paths.

## Glycolysis, core module involving three-carbon compounds (module M00002, complete in this genome)
1. Glycerone phosphate <=> D-Glyceraldehyde 3-phosphate. D-Glyceraldehyde 3-phosphate <=> Glycerone phosphate (R01015, EC 5.3.1.1). Catalysed by triosephosphate isomerase (TIM): IM40_03130.
2. D-Glyceraldehyde 3-phosphate <=> 3-Phospho-D-glyceroyl phosphate. D-Glyceraldehyde 3-phosphate + Orthophosphate + NAD+ <=> 3-Phospho-D-glyceroyl phosphate + NADH + H+ (R01061, EC 1.2.1.12). Catalysed by glyceraldehyde 3-phosphate dehydrogenase (phosphorylating): gapA (IM40_04280).
3. 3-Phospho-D-glyceroyl phosphate <=> 3-Phospho-D-glycerate. ATP + 3-Phospho-D-glycerate <=> ADP + 3-Phospho-D-glyceroyl phosphate (R01512, EC 2.7.2.3). Catalysed by phosphoglycerate kinase: pgk (IM40_07085).
4. 3-Phospho-D-glycerate <=> 2-Phospho-D-glycerate. 2-Phospho-D-glycerate <=> 3-Phospho-D-glycerate (R01518, EC 5.4.2.12). Catalysed by 2,3-bisphosphoglycerate-independent phosphoglycerate mutase: IM40_03405.
5. 2-Phospho-D-glycerate <=> Phosphoenolpyruvate. 2-Phospho-D-glycerate <=> Phosphoenolpyruvate + H2O (R00658, EC 4.2.1.11). Catalysed by enolase 1/2/3: eno (IM40_05155).
6. Phosphoenolpyruvate => Pyruvate. ATP + Pyruvate <=> ADP + Phosphoenolpyruvate (R00200, EC 2.7.1.40). Catalysed by pyruvate kinase: IM40_06655.

## Glycolysis (Embden-Meyerhof pathway), glucose => pyruvate (module M00001, partly present)
1. alpha-D-Glucose => alpha-D-Glucose 6-phosphate. Reaction R01786 or R02189 or R09085. No gene is listed for this step.
2. alpha-D-Glucose 6-phosphate <=> D-Fructose 6-phosphate (R13199, EC 5.3.1.9). Catalysed by glucose-6-phosphate isomerase: IM40_00930.
3. D-Fructose 6-phosphate => D-Fructose 1,6-bisphosphate. ATP + D-Fructose 6-phosphate <=> ADP + D-Fructose 1,6-bisphosphate (R00756, EC 2.7.1.11). Catalysed by ATP-dependent phosphofructokinase / diphosphate-dependent phosphofructokinase: IM40_04950.
4. D-Fructose 1,6-bisphosphate <=> Glycerone phosphate + D-Glyceraldehyde 3-phosphate (R01068, EC 4.1.2.13). Catalysed by fructose-bisphosphate aldolase, class I: IM40_00450.
5. Glycerone phosphate <=> D-Glyceraldehyde 3-phosphate. Reaction R01015 (IM40_03130), as in step 1 of module M00002.
6. D-Glyceraldehyde 3-phosphate <=> 3-Phospho-D-glyceroyl phosphate. Reaction R01061 (gapA), as in step 2 of module M00002.
7. 3-Phospho-D-glyceroyl phosphate <=> 3-Phospho-D-glycerate. Reaction R01512 (pgk), as in step 3 of module M00002.
8. 3-Phospho-D-glycerate <=> 2-Phospho-D-glycerate. Reaction R01518 (IM40_03405), as in step 4 of module M00002.
9. 2-Phospho-D-glycerate <=> Phosphoenolpyruvate. Reaction R00658 (eno), as in step 5 of module M00002.
10. Phosphoenolpyruvate => Pyruvate. Reaction R00200 (IM40_06655), as in step 6 of module M00002.

## Further reactions
  Pyruvate + Thiamin diphosphate => 2-(alpha-Hydroxyethyl)thiamine diphosphate. Pyruvate + Thiamin diphosphate <=> 2-(alpha-Hydroxyethyl)thiamine diphosphate + CO2 (R00014, EC 1.2.4.1). Catalysed by pyruvate dehydrogenase E1 component subunit alpha: IM40_05360.
  2-(alpha-Hydroxyethyl)thiamine diphosphate + Enzyme N6-(lipoyl)lysine <=> [Dihydrolipoyllysine-residue acetyltransferase] S-acetyldihydrolipoyllysine + Thiamin diphosphate (R03270, EC 1.2.4.1). Catalysed by pyruvate dehydrogenase E1 component subunit alpha: IM40_05360.
  [Dihydrolipoyllysine-residue acetyltransferase] S-acetyldihydrolipoyllysine <=> Acetyl-CoA + Enzyme N6-(dihydrolipoyl)lysine. Acetyl-CoA + Enzyme N6-(dihydrolipoyl)lysine <=> CoA + [Dihydrolipoyllysine-residue acetyltransferase] S-acetyldihydrolipoyllysine (R02569, EC 2.3.1.12). Catalysed by pyruvate dehydrogenase E2 component (dihydrolipoyllysine-residue acetyltransferase): IM40_05350.
  Enzyme N6-(dihydrolipoyl)lysine <=> Enzyme N6-(lipoyl)lysine. Enzyme N6-(dihydrolipoyl)lysine + NAD+ <=> Enzyme N6-(lipoyl)lysine + NADH + H+ (R07618, EC 1.8.1.4). Catalysed by dihydrolipoyl dehydrogenase: IM40_06310, IM40_07210.
  alpha-D-Glucose 6-phosphate <=> beta-D-Glucose 6-phosphate (R02739, EC 5.3.1.9). Catalysed by glucose-6-phosphate isomerase: IM40_00930.
  alpha-D-Glucose 6-phosphate <=> beta-D-Fructose 6-phosphate (R02740, EC 5.3.1.9). Catalysed by glucose-6-phosphate isomerase: IM40_00930.
  D-Fructose 6-phosphate <=> D-Fructose 1,6-bisphosphate. Diphosphate + D-Fructose 6-phosphate <=> Orthophosphate + D-Fructose 1,6-bisphosphate (R00764, EC 2.7.1.90). Catalysed by ATP-dependent phosphofructokinase / diphosphate-dependent phosphofructokinase: IM40_04950.
  Acetate => Acetyl-CoA. ATP + Acetate + CoA <=> AMP + Diphosphate + Acetyl-CoA (R00235, EC 6.2.1.1). Catalysed by acetyl-CoA synthetase: IM40_03180.

## Modules complete in this genome
  Glycolysis, core module involving three-carbon compounds (M00002)
